Cysteine Metabolism in Belnapia moabensis DSM 16746
Subsystem of EMBL GEMs Belnapia moabensis DSM 16746, a genome-scale metabolic model of Belnapia moabensis DSM 16746. It holds 13 reactions and 22 genes.
The model file names no subsystems; reactions are grouped by the subsystem or pathway that their identifiers have in BiGG, VMH, KEGG or MetaCyc, so a group may be only a fragment of its pathway.

reaction | equation | compartment | EC | gene rule | PMID
Alanyl aminopeptidase (cys-gly) | Cys-Gly + H2O → L-Cysteine + Glycine | cytosol | 3.4.13.18 | WP_043335399.1 or WP_043336579.1 or WP_043339092.1 or WP_043340074.1 | -
Cysteine synthase  Thiosulfate | O-Acetyl-L-serine + Reduced thioredoxin + Thiosulfate ⇌ Acetate + L-Cysteine + H+ + Sulfite + Oxidized thioredoxin | cytosol | 2.5.1.47, 2.5.1.49, 4.2.99.8 | WP_043340699.1 | -
Cysteine Desulfhydrase | L-Cysteine + H2O → Hydrogen sulfide + Ammonium + Pyruvate | cytosol | 4.4.1.8 | WP_043342016.1 or WP_052389353.1 | -
Cysteine synthase | O-Acetyl-L-serine + Hydrogen sulfide → Acetate + L-Cysteine + H+ | cytosol | 2.5.1.65 | WP_043335346.1 or WP_043335564.1 or WP_043339619.1 or WP_043340699.1 | -
Cysteine desulfurase | L-Cysteine → L-Alanine + Sulfur | cytosol | - | WP_043339092.1 | -
Cysteine synthase | O-Acetyl-L-serine + Hydrogen sulfide → Acetate + L-Cysteine | cytosol | 2.5.1.47, 2.5.1.65 | WP_043340699.1 | -
Sulfate adenyltransferase | ATP + GTP + H2O + Sulfate → Adenosine 5'-phosphosulfate + GDP + Phosphate + Diphosphate | cytosol | 2.7.7.4 | WP_043337546.1 or (WP_043335977.1 and WP_084112930.1) or (WP_043337554.1 and WP_084112930.1) | -
Adenylyl-sulfate kinase | Adenosine 5'-phosphosulfate + ATP → ADP + H+ + 3'-Phosphoadenylyl sulfate | cytosol | 2.7.1.25 | WP_043340629.1 | -
Phosphoadenylyl-sulfate reductase (thioredoxin) | 3'-Phosphoadenylyl sulfate + Reduced thioredoxin → 2 H+ + Adenosine 3',5'-bisphosphate + Sulfite + Oxidized thioredoxin | cytosol | 1.8.4.8 | WP_043339527.1 | -
3',5'-bisphosphate nucleotidase | H2O + Adenosine 3',5'-bisphosphate → AMP + Phosphate | cytosol | 3.1.3.7 | WP_043336580.1 | -
Phosphoadenylyl-sulfate reductase (glutaredoxin) | Glutaredoxin (reduced) + 3'-Phosphoadenylyl sulfate → Glutaredoxin (oxidized) + 2 H+ + Adenosine 3',5'-bisphosphate + Sulfite | cytosol | 1.8.4.8 | WP_043337250.1 or WP_043340287.1 | -
Serine O-acetyltransferase | Acetyl-CoA + L-Serine ⇌ O-Acetyl-L-serine + CoA | cytosol | 2.3.1.30 | WP_043334346.1 or WP_052388731.1 | -
O-acetyl-L-serine sulfhydrylase | O-Acetyl-L-serine + Thiosulfate → Acetate + S-Sulfo-L-cysteine | cytosol | 2.5.1.47 | WP_043340699.1 or WP_052389274.1 | -